Dopamine biosynthesis in Paramormyrops kingsleyae

Class: Catecholamine biosynthesis. Proteins placed by automatic annotation (unreviewed entries).

Sub-pathway: dopamine from L-tyrosine
Step 1 of 2: tyrosine 3-monooxygenase (EC 1.14.16.2). Genes: ENSPKIG00000001023.1 (A0A3B3R7U4), ENSPKIG00000006229.1 (A0A3B3RUD2)
  (6R)-L-erythro-5,6,7,8-tetrahydrobiopterin + L-tyrosine + O2 = (4aS,6R)-4a-hydroxy-L-erythro-5,6,7,8-tetrahydrobiopterin + L-dopa [RHEA:18201]
